Pathway: Nitrogen metabolism - Williamsia herbipolensis
KEGG pathway whr00910
Organism: Williamsia herbipolensis (Prokaryotes > Bacteria > Actinomycetota > Williamsia)
Genes are placed on KEGG's reference pathway by orthology. The organism may not use every step.
Class: Metabolism > Energy metabolism

The biological process of the nitrogen cycle is a complex interplay among different microorganisms catalyzing different reactions, where nitrogen is found in various oxidation states ranging from +5 in nitrate to -3 in ammonia. The core nitrogen cycle involves four reduction pathways and two oxidation pathways. Nitrogen fixation is the process of reducing atmospheric molecular nitrogen to ammonia, a biologically useful reduced form incorporated into amino acids and other vital compounds. The ability of fixing atmospheric nitrogen by the nitrogenase enzyme complex is present in restricted prokaryotes (diazotrophs). The other reduction pathways are assimilatory nitrate reduction and dissimilatory nitrate reduction both for conversion to ammonia, and denitrification. Denitrification is a respiration in which nitrate or nitrite is reduced as a terminal electron acceptor under low oxygen or anoxic conditions, producing gaseous nitrogen compounds (N2, NO and N2O) to the atmosphere. The two oxidation pathways are nitrification and anaerobic ammonium oxidation (anammox). Nitrification is the oxidation of ammonia (NH3) with oxygen into nitrite followed by the oxidation of nitrite into nitrate. The first step is performed by ammonia-oxidizing microorganisms (e.g., Nitrosomonas and Nitrosococcus) and the second step by nitrite-oxidizing microorganisms (e.g., Nitrobacter). Anammox is a biochemical process of oxidizing ammonium (NH4+) into dinitrogen gas (N2) using nitrite as an electron acceptor. It occurs in the anammoxosome, a membrane bound compartment inside the cytoplasm, of anammox bacteria (e.g., Planctomycetes).

Assimilatory nitrate reduction, nitrate => ammonia (module M00531, partly present)
(1) Nitrate => Nitrite. Reaction R00791 or R00794 or R00796 or R00798. No gene is listed for this step.
(2) Nitrite => Ammonia. Ammonia + 3 NAD+ + 2 H2O <=> Nitrite + 3 NADH + 3 H+ (R00787, EC 1.7.1.15, 1.7.1.4). Catalysed by nitrite reductase (NADH) large subunit: nirB (OG579_06750); nitrite reductase (NADH) small subunit: nirD (OG579_06745); nitrite reductase [NAD(P)H] small subunit: OG579_02345; nitrite reductase [NAD(P)H] large subunit: nirB (OG579_02350). Alternatively: Ammonia + 3 NADP+ + 2 H2O <=> Nitrite + 3 NADPH + 3 H+ (R00789, EC 1.7.1.4). Catalysed by nitrite reductase [NAD(P)H] small subunit: OG579_02345; nitrite reductase [NAD(P)H] large subunit: nirB.

Further reactions
* Ammonia => L-Glutamine. ATP + L-Glutamate + Ammonia <=> ADP + Orthophosphate + L-Glutamine (R00253, EC 6.3.1.2). Catalysed by glutamine synthetase: OG579_19425, glnA (OG579_04625), glnA (OG579_04655), OG579_08070.
* L-Glutamate <=> Ammonia. L-Glutamate + NAD+ + H2O <=> 2-Oxoglutarate + Ammonia + NADH + H+ (R00243, EC 1.4.1.2). Catalysed by glutamate dehydrogenase: OG579_00330.
* L-Glutamate <=> Ammonia. L-Glutamate + NADP+ + H2O <=> 2-Oxoglutarate + Ammonia + NADPH + H+ (R00248, EC 1.4.1.13). Catalysed by glutamate synthase (NADPH) large chain: gltB (OG579_03950), gltB (OG579_11785); glutamate synthase (NADPH) small chain: OG579_03945, OG579_11780.
* L-Glutamine => L-Glutamate. 2 L-Glutamate + NADP+ <=> L-Glutamine + 2-Oxoglutarate + NADPH + H+ (R00114, EC 1.4.1.13). Catalysed by glutamate synthase (NADPH) large chain: gltB; glutamate synthase (NADPH) small chain: OG579_03945, OG579_11780.
* CO2 => HCO3-. HCO3- + H+ <=> CO2 + H2O (R10092, EC 4.2.1.1). Catalysed by carbonic anhydrase: OG579_05800, OG579_08995, OG579_09130, OG579_10795.
* HCO3- + Cyanate => Carbamate. Cyanate + H+ + HCO3- <=> CO2 + Carbamate (R03546, EC 4.2.1.104). Catalysed by cyanate lyase: cynS (OG579_02635).
* 2-Nitropropane => Nitrite. Ethylnitronate + Oxygen + Reduced FMN <=> Acetaldehyde + Nitrite + FMN + H2O (R00025, EC 1.13.12.16). Catalysed by nitronate monooxygenase: OG579_12275.
* Formamide => Ammonia + Formate. Formamide + H2O <=> Formate + Ammonia (R00524, EC 3.5.1.49). Catalysed by formamidase: OG579_16275.

Other genes on the map
* OG579_06755: NarK/NasA family nitrate transporter [K02575]
